Terpenoid biosynthesis in Zymoseptoria tritici IPO323

Class: Secondary metabolite biosynthesis. Proteins placed by automatic annotation (unreviewed entries).

Member: 4-hydroxybenzoate polyprenyltransferase (EC 2.5.1.39). Genes: MYCGRDRAFT_77528 (F9XNZ8)
  an all-trans-polyprenyl diphosphate + 4-hydroxybenzoate = a 4-hydroxy-3-(all-trans-polyprenyl)benzoate + diphosphate [RHEA:44504]
